Organism: Spirodela polyrhiza
Source: MapMan bin assignment (MapMan store resource 545)

Genes assigned to this bin (1):
- spipo1g0121000

MapMan bin: Nucleotide metabolism > purines > GMP biosynthesis > AMP deaminase activities > N6-methylated-AMP deaminase (MAPDA/ADAL)
Identifier: 6.1.2.1.2
Parent bin: Nucleotide metabolism > purines > GMP biosynthesis > AMP deaminase activities
